Organism: Cnuella takakiae. Proteins placed by automatic annotation (unreviewed entries).

Sub-pathway: pyridoxal 5'-phosphate from pyridoxine 5'-phosphate
Step 1 of 1: pyridoxal 5'-phosphate synthase (EC 1.4.3.5). Genes: pdxH (SAMN05444008_11823, A0A1M5H3X3)
  pyridoxine 5'-phosphate + O2 = pyridoxal 5'-phosphate + H2O2 [RHEA:15149]
  pyridoxamine 5'-phosphate + O2 + H2O = pyridoxal 5'-phosphate + H2O2 + NH4(+) [RHEA:15817]

Pathway: pyridoxal 5'-phosphate salvage (cofactor metabolism) in Cnuella takakiae.
